Dimethylallyl diphosphate biosynthesis in Flavobacterium araucananum

Class: Isoprenoid biosynthesis. Proteins placed by automatic annotation (unreviewed entries).

Other members. Genes: B0A64_05210 (A0A227PG73)
